Inorganic Ion Transport and Metabolism in Archangium gephyra DSM 2261
Subsystem of EMBL GEMs Archangium gephyra DSM 2261, a genome-scale metabolic model of Archangium gephyra DSM 2261. It holds 36 reactions and 30 genes.
The model file names no subsystems; reactions are grouped by the subsystem or pathway that their identifiers have in BiGG, VMH, KEGG or MetaCyc, so a group may be only a fragment of its pathway.

- Calcium [cytosol] + Sodium [periplasm] ⇌ Sodium [cytosol] + Calcium [periplasm]. Calcium / sodium antiporter (1:1), no gene assigned.
- H+ [cytosol] + 2 Chloride [periplasm] → 2 Chloride [cytosol] + H+ [periplasm]. Chloride transport out via proton antiport (2:1) (periplasm), encoded by WP_047863057.1.
- Co2+ [cytosol] + H+ [periplasm] → H+ [cytosol] + Co2+ [periplasm]. Cobalt (Co+2) transport out via proton antiport (periplasm), encoded by WP_047858630.1.
- Enterochelin + UDPglucose → H+ + UDP + Enterobactin monoglycosylated in the cytosol. Glycosyl transferase, encoded by WP_047855852.1 or WP_047857391.1 or WP_082175168.1.
- UDPglucose + Enterobactin monoglycosylated → H+ + UDP + Salmochelin-S4 in the cytosol. Glycosyl transferase, encoded by WP_047855852.1 or WP_047857391.1 or WP_082175168.1.
- Reduced FMN + Isethionic acid + O2 → FMN + Glycolaldehyde + H+ + H2O + Sulfite in the cytosol. FMNH2-dependent monooxygenase (EC 1.14.14.5), no gene assigned.
- Ethanesulfonate + Reduced FMN + O2 → Acetaldehyde + FMN + H+ + H2O + Sulfite in the cytosol. FMNH2-dependent monooxygenase (ethanesulfonate), no gene assigned.
- Butanesulfonate + Reduced FMN + O2 → Butanal + FMN + H+ + H2O + Sulfite in the cytosol. FMNH2-dependent monooxygenase (butanesulfonate) (EC 1.14.14.5), no gene assigned.
- Reduced FMN + O2 + Sulfoacetate → FMN + Glyoxylate + H+ + H2O + Sulfite in the cytosol. FMNH2-dependent monooxygenase (sulfoacetate), no gene assigned.
- Enterochelin [periplasm] + H+ [periplasm] → H+ [cytosol] + Enterochelin [extracellular space]. Enterochelin transport (secretion periplasm), encoded by WP_047860370.1.
- ATP [cytosol] + H2O [cytosol] + Magnesium [periplasm] → ADP [cytosol] + H+ [cytosol] + Magnesium [cytosol] + Phosphate [cytosol]. Magnesium (Mg+2) ABC transporter (ubtake, periplasm) (EC 3.6.3.2), encoded by WP_047859016.1 or WP_047863128.1 or WP_047863286.1.
- ATP [cytosol] + H2O [cytosol] + Molybdate [periplasm] → ADP [cytosol] + H+ [cytosol] + Molybdate [cytosol] + Phosphate [cytosol]. Molybdate transport via ABC system (periplasm) (EC 3.6.3.29), encoded by WP_047860603.1 and WP_047860604.1 and WP_047860605.1 and WP_047860606.1.
- Nitrous oxide [periplasm] ⇌ Nitrous oxide [cytosol]. Nitrious oxide transport (diffusion), spontaneous (no gene).
- Sodium [cytosol] + 2 H+ [periplasm] → 2 H+ [cytosol] + Sodium [periplasm]. Sodium proton antiporter (H:NA is 2) (periplasm), encoded by WP_047858002.1.
- Sodium [cytosol] + H+ [periplasm] → H+ [cytosol] + Sodium [periplasm]. Sodium transport out via proton antiport (cytoplasm to periplasm), encoded by WP_047853852.1 or WP_047858999.1 or WP_047860886.1 or WP_053067259.1.
- Ammonium [periplasm] ⇌ Ammonium [cytosol]. Ammonia reversible transport (periplasm), spontaneous (no gene).
- H+ [periplasm] + Nitrite [periplasm] ⇌ H+ [cytosol] + Nitrite [cytosol]. Nitrite transport in via proton symport, reversible (periplasm), no gene assigned.
- Nitric oxide [periplasm] ⇌ Nitric oxide [cytosol]. NO transport (diffusion), spontaneous (no gene).
- ATP [cytosol] + H2O [cytosol] + Salmochelin-S4-Fe-III [periplasm] → ADP [cytosol] + H+ [cytosol] + Phosphate [cytosol] + Salmochelin-S4-Fe-III [cytosol]. Salmochelin S4 Fe III transport via ABC system periplasm, no gene assigned.
- FADH2 + 2 Salmochelin-S4-Fe-III → FAD + 2 Fe2+ + 2 H+ + 2 Salmochelin-S4 in the cytosol. Salmochelin S4 Fe III reduction Fe III unloading, no gene assigned.
- Fe2+ [cytosol] + H+ [periplasm] → H+ [cytosol] + Fe2+ [periplasm]. Iron (Fe+2) transport out via proton antiport (periplasm), encoded by WP_047858630.1.
- ATP [cytosol] + H2O [cytosol] + Fe2+ [periplasm] → ADP [cytosol] + Fe2+ [cytosol] + H+ [cytosol] + Phosphate [cytosol]. Iron (II) transport via ABC system (periplasm), encoded by WP_047854386.1 or WP_047855919.1.
- H+ [periplasm] + Salmochelin-S4 [periplasm] → H+ [cytosol] + Salmochelin-S4 [extracellular space]. Salmochelin S4 transport secretion periplasm, no gene assigned.
- ATP [cytosol] + H2O [cytosol] + Sulfate [periplasm] → ADP [cytosol] + H+ [cytosol] + Phosphate [cytosol] + Sulfate [cytosol]. Sulfate transport via ABC system (periplasm) (EC 3.6.3.25), encoded by WP_047860603.1 and WP_047860604.1 and WP_047860605.1 and WP_047860606.1.
- ATP [cytosol] + H2O [cytosol] + Thiosulfate [periplasm] → ADP [cytosol] + H+ [cytosol] + Phosphate [cytosol] + Thiosulfate [cytosol]. Thiosulfate transport via ABC system (periplasm) (EC 3.6.3.25), encoded by WP_047860603.1 and WP_047860604.1 and WP_047860605.1 and WP_047860606.1.
- Zinc [cytosol] + H+ [periplasm] → H+ [cytosol] + Zinc [periplasm]. Zinc (Zn+2) transport out via proton antiport (periplasm), encoded by WP_047858630.1.
- Cadmium [cytosol] + H+ [periplasm] → H+ [cytosol] + Cadmium [periplasm]. Cadmium (Cd+2) transport out via proton antiport (periplasm), encoded by WP_047858630.1.
- Cadmium [periplasm] → Cadmium [cytosol]. Cadmium (+2) transport in via permease (no H+), no gene assigned.
- ATP [cytosol] + Cu2+ [cytosol] + H2O [cytosol] → ADP [cytosol] + H+ [cytosol] + Phosphate [cytosol] + Cu2+ [periplasm]. Copper (Cu+2) ABC transporter (periplasm) (EC 3.6.3.4), encoded by WP_082175052.1.
- Cu2+ [periplasm] → Cu2+ [cytosol]. Copper transport in via permease (no H+), no gene assigned.
- H+ [periplasm] + Potassium [periplasm] → H+ [cytosol] + Potassium [cytosol]. Potassium transport in via proton symport (periplasm), encoded by WP_047856787.1 or WP_047860074.1 or WP_047860766.1 or (WP_047855312.1 and WP_075336091.1 and WP_082175744.1).
- Potassium [cytosol] + H+ [periplasm] → H+ [cytosol] + Potassium [periplasm]. Potassium transport out via proton antiport (periplasm), encoded by WP_047853852.1 or WP_047855667.1 or WP_047860885.1 or WP_053067261.1.
- Mn2+ [cytosol] + H+ [periplasm] → H+ [cytosol] + Mn2+ [periplasm]. Manganese (Mn+2) transport out via proton antiport (periplasm), encoded by WP_047858630.1.
- Mn2+ [periplasm] → Mn2+ [cytosol]. Manganese transport in via permease (no H+), no gene assigned.
- Nickel [cytosol] + H+ [periplasm] → H+ [cytosol] + Nickel [periplasm]. Nickle (Ni+2) transport out via proton antiport (periplasm), encoded by WP_047858630.1.
- Nickel [periplasm] → Nickel [cytosol]. Nickel (+2) transport in via permease (no H+), no gene assigned.